# Protein biosynthesis > ribosome biogenesis > large ribosomal subunit (LSU) > LSU proteome > component RPL27a

Organism: Allium sativum
Source: MapMan bin assignment (PLAZA 5.0)

Genes assigned to this bin (9):
- Asa4G06265
- Asa6G05043
- Asa5G02855
- Asa6G03107
- Asa8G03475
- Asa2G04308
- Asa2G00004
- Asa1G04861
- Asa2G02596

Identifier: 17.1.2.1.28
Parent bin: Protein biosynthesis > ribosome biogenesis > large ribosomal subunit (LSU) > LSU proteome
